Gut microbiome atlas model msp_0571: Glycine, serine and threonine metabolism
Organism: unclassified Ruminococcaceae (metagenomic species pangenome msp_0571)
15 reactions.
The model file names no subsystems; reactions are grouped by the subsystem or pathway that their identifiers have in BiGG, VMH, KEGG or MetaCyc, so a group may be only a fragment of its pathway.

1. ATP:L-aspartate 4-phosphotransferase (rxn00337), EC 2.7.2.4
   ATP + L-Aspartate + H+ <-> ADP + 4-Phospho-L-aspartate  (cytosol)

2. L-Aspartate-4-semialdehyde:NADP+ oxidoreductase (phosphorylating) (rxn01643), EC 1.2.1.11
   NADP + Phosphate + L-Aspartate4-semialdehyde <-> NADPH + 4-Phospho-L-aspartate  (cytosol)

3. 5,10-Methylenetetrahydrofolate:glycine hydroxymethyltransferase (rxn00692), EC 2.1.2.1
   H2O + Glycine + 5-10-Methylenetetrahydrofolate <-> L-Serine + Tetrahydrofolate  (cytosol)

4. L-serine ammonia-lyase (rxn00165), EC 4.2.1.13, 4.3.1.15, 4.3.1.17, 4.3.1.19
   L-Serine -> NH3 + Pyruvate  (cytosol)

5. L-Serine hydro-lyase (adding indoleglycerol-phosphate) (rxn01964), EC 4.2.1.20
   L-Serine + Indoleglycerol phosphate -> H2O + L-Tryptophan + Glyceraldehyde3-phosphate  (cytosol)

6. L-Cystathionine Lysteine-lyase (deaminating) (rxn00742), EC 4.4.1.1
   H2O + Cystathionine <-> NH3 + L-Cysteine + 2-Oxobutyrate  (cytosol)

7. L-Threonine:NAD+ oxidoreductase (rxn01068), EC 1.1.1.103
   NADH + H+ + L-2-Amino-acetoacetate -> NAD + L-Threonine  (cytosol)

8. L-threonine ammonia-lyase (rxn00737), EC 4.3.1.19
   L-Threonine -> NH3 + 2-Oxobutyrate  (cytosol)

9. O-Phospho-L-homoserine phospho-lyase (adding water) (rxn01069), EC 4.2.3.1, 4.2.99.2
   H2O + O-Phospho-L-homoserine -> Phosphate + H+ + L-Threonine  (cytosol)

10. dihydrolipoylprotein:NAD+ oxidoreductase (rxn06493), EC 1.8.1.4
   NAD + Dihydrolipolprotein <-> NADH + H+ + Lipoylprotein  (cytosol)

11. Glycine:2-oxoglutarate aminotransferase (rxn00275), EC 2.6.1.4
   2-Oxoglutarate + Glycine <-> L-Glutamate + Glyoxalate  (cytosol)

12. 3-Phosphoserine:2-oxoglutarate aminotransferase (rxn02914), EC 2.6.1.52
   2-Oxoglutarate + phosphoserine <-> L-Glutamate + 3-Phosphonooxypyruvate  (cytosol)

13. L-2,4-diaminobutyrate:2-oxoglutarate 4-aminotransferase (rxn04786), EC 2.6.1.76
   L-Glutamate + L-Aspartate4-semialdehyde <-> 2-Oxoglutarate + L-2,4-Diaminobutyrate  (cytosol)

14. L-2,4-diaminobutanoate carboxy-lyase (rxn07465), EC 4.1.1.86
   H+ + L-2,4-Diaminobutyrate -> CO2 + 1,3-Propanediamine  (cytosol)

15. 3-Phospho-D-glycerate:NAD+ 2-oxidoreductase (rxn01101), EC 1.1.1.95
   NADH + H+ + 3-Phosphonooxypyruvate -> NAD + 3-Phosphoglycerate  (cytosol)